Tetrahydrofolate interconversion in Saccharimonas aalborgensis (SeqCode)

Class: One-carbon metabolism. Proteins placed by automatic annotation (unreviewed entries).

Member: glycine hydroxymethyltransferase (EC 2.1.2.1). Genes: glyA (L336_0302, R4PXS7)
  (6R)-5,10-methylene-5,6,7,8-tetrahydrofolate + glycine + H2O = (6S)-5,6,7,8-tetrahydrofolate + L-serine [RHEA:15481]
